Tetrahydrofolate interconversion in Mycolicibacterium cosmeticum

Class: One-carbon metabolism. Proteins placed by automatic annotation (unreviewed entries).

Member: glycine hydroxymethyltransferase (EC 2.1.2.1). Genes: glyA (BN977_01611, W9AV90)
  (6R)-5,10-methylene-5,6,7,8-tetrahydrofolate + glycine + H2O = (6S)-5,6,7,8-tetrahydrofolate + L-serine [RHEA:15481]
Member: methylenetetrahydrofolate dehydrogenase (NADP(+)) (EC 1.5.1.5); methenyltetrahydrofolate cyclohydrolase (EC 3.5.4.9). Genes: folD (BN977_04774, W9B5A9)
  (6R)-5,10-methylene-5,6,7,8-tetrahydrofolate + NADP(+) = (6R)-5,10-methenyltetrahydrofolate + NADPH [RHEA:22812]
  (6R)-5,10-methenyltetrahydrofolate + H2O = (6R)-10-formyltetrahydrofolate + H(+) [RHEA:23700]
